Organism: Schrenkiella parvula
Source: MapMan bin assignment (PLAZA 5.0)

Genes assigned to this bin (1):
- Sp6g13730

MapMan bin: Protein modification > targeting peptide maturation > mitochondrion > mitochondrial intermediate peptidase (OCT1/MIP)
Identifier: 18.11.2.4
Parent bin: Protein modification > targeting peptide maturation > mitochondrion
